Glutamate metabolism in Porphyrobacter sanguineus DSM 11032
Subsystem of EMBL GEMs Porphyrobacter sanguineus DSM 11032, a genome-scale metabolic model of Porphyrobacter sanguineus DSM 11032. It holds 5 reactions and 6 genes.
The model file names no subsystems; reactions are grouped by the subsystem or pathway that their identifiers have in BiGG, VMH, KEGG or MetaCyc, so a group may be only a fragment of its pathway.

1. Glutamine synthetase, EC 6.3.1.2
   ATP + L-Glutamate + Ammonium → ADP + L-Glutamine + H+ + Phosphate  (cytosol)
   Genes: WP_072672627.1

2. Glutaminase, EC 6.3.5.5
   L-Glutamine + H2O → L-Glutamate + Ammonium  (cytosol)
   Genes: WP_072672695.1

3. Glutamate dehydrogenase  NAD, EC 1.4.1.4
   L-Glutamate + H2O + NAD+ → 2-Oxoglutarate + H+ + NADH + Ammonium  (cytosol)
   Genes: WP_072673992.1 or WP_072675531.1

4. Glutamate dehydrogenase (NADP), EC 1.4.1.4
   L-Glutamate + H2O + NADP+ ⇌ 2-Oxoglutarate + H+ + NADPH + Ammonium  (cytosol)
   Genes: WP_072673992.1

5. Glutamate synthase (NADPH), EC 1.4.1.13
   2-Oxoglutarate + L-Glutamine + H+ + NADPH → 2 L-Glutamate + NADP+  (cytosol)
   Genes: WP_072674170.1 and WP_072674171.1

Genes: WP_072672627.1, WP_072673992.1, WP_072675531.1, WP_072672695.1, WP_072674170.1, WP_072674171.1